Nucleotide metabolism > purines > catabolism > xanthine dehydrogenase
Galdieria sulphuraria, MapMan bin assignment (Mercator4 X4, Ensembl Plants 39)

Identifier: 6.1.2.4
Parent bin: Nucleotide metabolism > purines > catabolism

Genes assigned to this bin (1):
- Gasu_62880 (xanthine dehydrogenase molybdenum-binding subunit)
